flavonoid biosynthesis

Organism: Saccharum spontaneum
Source: WildsugarcaneCyc enzyme list, placed on PMN pathways by enzyme name (computationally predicted pathway/genome database)

Identifier: PWY1F-FLAVSYN
Synonyms: flavonoid biosynthesis
Pathway class: Flavonoid Biosynthesis
Linked pathways: 4-coumarate -> phenylpropanoid biosynthesis, initial reactions; (+)-dihydrokaempferol -> flavonol biosynthesis -> leucopelargonidin and leucocyanidin biosynthesis
Evidence in the reference record: experimental
References: PMID 10536025

Summary (from the reference record of this pathway):
Flavonoids are secondary metabolites formed from phenylpropanoid and fatty acid derivatives and have important functions, acting as UV-B protectors [PMID 11724379], attractors of pollinators and seed dispersers, insect feeding attractors, anti-feedants, signal molecules in legume-rhizobium bacteria interactions [PMID 3738520], and fungicides. Flavonoids have also received a lot of attention due to their effect of human health. In some plant species, flavonoids are required for fertility, but this is not the case in Arabidopsis [PMID 8672888]. Biosynthesis is thought to occur in the cytoplasm through enzymes that are associated with the endoplasmatic reticulum membranes [PMID 3321063] where the enzymes form a large, macromolecular complex [PMID 10536025]. The structure of the major flavonoids in Arabidopsis have recently been described [PMID 10514319]. Under greenhouse conditions, only kaempferol glycosides accumulate in Arabidopsis. With higher UV exposure, quercetin metabolites can be detected as well [PMID 10514319]. Most flavonoids accumulate in the vacuole, the cuticular wax and in the cell wall [PMID 10975502]. Flavonoids constitute a relatively diverse family of aromatic molecules that are derived from Phenylalanine and malonyl-coenzyme A (CoA; via the fatty acidic pathway). [PMID 11402179] There are six major subgroups found in most higher plants: the chalcones, flavones, flavonols, flavandiols, anthocyanins, and condensed tannins (proanthocyanidins); a seventh group, the aurones, are not ubiquitos. Isoflavonoids are found mostly in legumes but also in a small number of non-legume plants and another specialized form of flavonoids, the phlobaphenes (monomers: 3-deoxyanthocyanins), have been detected in only a few species so far. Stilbenes, closely related to flavonoids, are synthesized by yet another group of unrelated species.

Reaction steps:
1. 4-coumarate + coenzyme A + ATP => (E)-4-coumaroyl-CoA + AMP + diphosphate (EC 6.2.1.12; 4-COUMARATE--COA-LIGASE-RXN)
   enzyme: 4-coumarate--CoA ligase, encoded by SSPON.04G0017080-3C, SSPON.04G0023370-2P, SSPON.04G0023370-3D, SSPON.01G0003030-4D, SSPON.01G0003040-3D, SSPON.01G0034480-3D, SSPON.04G0017080-4D, SSPON.01G0003030-2B, SSPON.01G0034480-1B, SSPON.01G0034530-1B, SSPON.02G0025840-1A, SSPON.02G0025840-1T, SSPON.01G0003030-3C, SSPON.01G0003040-2C, SSPON.01G0034480-1P, SSPON.01G0034480-2C, SSPON.06G0005400-1A, SSPON.06G0008380-1A, SSPON.02G0025840-2B, SSPON.02G0043310-1B, SSPON.04G0017080-1P, SSPON.06G0005400-2B, SSPON.06G0008380-2B, SSPON.04G0017080-2P, SSPON.06G0005400-3C, SSPON.06G0008380-3C, SSPON.04G0017080-3P, SSPON.01G0003030-1A, SSPON.06G0005400-4D, SSPON.06G0008380-4D, SSPON.04G0017080-4P, SSPON.01G0006390-1A, SSPON.01G0006400-1A, SSPON.01G0003040-1P, SSPON.04G0017080-1A, SSPON.04G0023370-1B, SSPON.04G0017080-2B, SSPON.04G0023370-1P, SSPON.04G0023370-2C, SSPON.02G0043320-3D
2. 3 H+ + (E)-4-coumaroyl-CoA + 3 malonyl-CoA => naringenin chalcone + 3 CO2 + 4 coenzyme A (EC 2.3.1.74; NARINGENIN-CHALCONE-SYNTHASE-RXN)
   enzyme: naringenin-chalcone synthase, encoded by SSPON.05G0015850-1A, SSPON.06G0014800-4D, SSPON.06G0034850-1D, SSPON.06G0015220-3D, SSPON.06G0015220-5P, SSPON.06G0015220-6P, SSPON.06G0015220-7P, SSPON.06G0025230-2D, SSPON.06G0035000-1D, SSPON.05G0015850-2B, SSPON.05G0030310-1B, SSPON.05G0015850-3D, SSPON.02G0040290-1B, SSPON.06G0010290-1A, SSPON.06G0014800-1A, SSPON.06G0014830-1T, SSPON.06G0015220-1A, SSPON.06G0015220-1P, SSPON.06G0015220-2P, SSPON.06G0015230-1A, SSPON.06G0016840-1A, SSPON.06G0021150-1B, SSPON.06G0010290-1P, SSPON.06G0010290-1T, SSPON.06G0010290-2B, SSPON.06G0010290-2P, SSPON.06G0014800-2B, SSPON.06G0014830-1P, SSPON.06G0014830-2B, SSPON.06G0010290-3C, SSPON.06G0010290-3P, SSPON.06G0014800-3C, SSPON.06G0014830-2T, SSPON.06G0014830-3C, SSPON.06G0015220-2C, SSPON.06G0015220-3P, SSPON.06G0015220-4P, SSPON.06G0032300-1C, SSPON.06G0032640-1C
3. naringenin chalcone => (2S)-naringenin (EC 5.5.1.6; APIGNAR-RXN)
   enzyme: Chalcone isomerase, encoded by SSPON.01G0031250-1A, SSPON.07G0018110-1A, SSPON.01G0031250-2B, SSPON.07G0018110-2B, SSPON.07G0018110-3C, SSPON.07G0018110-4D, SSPON.06G0028360-1C, SSPON.08G0012260-2C, SSPON.01G0031250-1T, SSPON.01G0031250-3C, SSPON.04G0014260-1A, SSPON.04G0002130-3C
4. (2S)-naringenin + 2-oxoglutarate + dioxygen => (+)-dihydrokaempferol + succinate + CO2 (EC 1.14.11.9; NARINGENIN-3-DIOXYGENASE-RXN)
   no enzyme is linked to this step in the database
5. 4 H+ + (E)-4-coumaroyl-CoA + 3 malonyl-CoA + NADPH => isoliquiritigenin + 4 coenzyme A + 3 CO2 + NADP+ + H2O (EC 2.3.1.170; RXN-3142)
   no enzyme is linked to this step in the database
   follows step 1

Genes (91): SSPON.04G0017080-3C, SSPON.04G0023370-2P, SSPON.04G0023370-3D, SSPON.01G0003030-4D, SSPON.01G0003040-3D, SSPON.01G0034480-3D, SSPON.04G0017080-4D, SSPON.01G0003030-2B, SSPON.01G0034480-1B, SSPON.01G0034530-1B, SSPON.02G0025840-1A, SSPON.02G0025840-1T, SSPON.01G0003030-3C, SSPON.01G0003040-2C, SSPON.01G0034480-1P, SSPON.01G0034480-2C, SSPON.06G0005400-1A, SSPON.06G0008380-1A, SSPON.02G0025840-2B, SSPON.02G0043310-1B, SSPON.04G0017080-1P, SSPON.06G0005400-2B, SSPON.06G0008380-2B, SSPON.04G0017080-2P, SSPON.06G0005400-3C, SSPON.06G0008380-3C, SSPON.04G0017080-3P, SSPON.01G0003030-1A, SSPON.06G0005400-4D, SSPON.06G0008380-4D, SSPON.04G0017080-4P, SSPON.01G0006390-1A, SSPON.01G0006400-1A, SSPON.01G0003040-1P, SSPON.04G0017080-1A, SSPON.04G0023370-1B, SSPON.04G0017080-2B, SSPON.04G0023370-1P, SSPON.04G0023370-2C, SSPON.02G0043320-3D, SSPON.05G0015850-1A, SSPON.06G0014800-4D, SSPON.06G0034850-1D, SSPON.06G0015220-3D, SSPON.06G0015220-5P, SSPON.06G0015220-6P, SSPON.06G0015220-7P, SSPON.06G0025230-2D, SSPON.06G0035000-1D, SSPON.05G0015850-2B, SSPON.05G0030310-1B, SSPON.05G0015850-3D, SSPON.02G0040290-1B, SSPON.06G0010290-1A, SSPON.06G0014800-1A, SSPON.06G0014830-1T, SSPON.06G0015220-1A, SSPON.06G0015220-1P, SSPON.06G0015220-2P, SSPON.06G0015230-1A, SSPON.06G0016840-1A, SSPON.06G0021150-1B, SSPON.06G0010290-1P, SSPON.06G0010290-1T, SSPON.06G0010290-2B, SSPON.06G0010290-2P, SSPON.06G0014800-2B, SSPON.06G0014830-1P, SSPON.06G0014830-2B, SSPON.06G0010290-3C, SSPON.06G0010290-3P, SSPON.06G0014800-3C, SSPON.06G0014830-2T, SSPON.06G0014830-3C, SSPON.06G0015220-2C, SSPON.06G0015220-3P, SSPON.06G0015220-4P, SSPON.06G0032300-1C, SSPON.06G0032640-1C, SSPON.01G0031250-1A, SSPON.07G0018110-1A, SSPON.01G0031250-2B, SSPON.07G0018110-2B, SSPON.07G0018110-3C, SSPON.07G0018110-4D, SSPON.06G0028360-1C, SSPON.08G0012260-2C, SSPON.01G0031250-1T, SSPON.01G0031250-3C, SSPON.04G0014260-1A, SSPON.04G0002130-3C
